# Cell cycle organisation > cell cycle control > cyclin-dependent regulation > cyclin-dependent protein kinase complex > catalytic component CDKD

Organism: Secale cereale
Source: MapMan bin assignment (PLAZA 5.0)

Genes assigned to this bin (2):
- GWHGASIY003265
- GWHGASIY003266

Identifier: 13.1.1.2.4
Parent bin: Cell cycle organisation > cell cycle control > cyclin-dependent regulation > cyclin-dependent protein kinase complex
